Butanoate metabolism - Arabidopsis lyrata (lyrate rockcress)
KEGG pathway aly00650
Organism: Arabidopsis lyrata (lyrate rockcress) (Eukaryotes > Plants > Eudicots > Mustard family)
Projected from a reference pathway through KEGG orthologs, so not all of it need apply to this organism.
Class: Metabolism > Carbohydrate metabolism

[GABA (gamma-Aminobutyrate) shunt (module M00027, complete in this genome)]
1. L-Glutamate => 4-Aminobutanoate. L-Glutamate <=> 4-Aminobutanoate + CO2 (R00261, EC 4.1.1.15). Catalysed by glutamate decarboxylase: 9312861, 110227991, 9324534, 9319152, 9309890.
2. 4-Aminobutanoate <=> Succinate semialdehyde. 4-Aminobutanoate + Pyruvate <=> Succinate semialdehyde + L-Alanine (R10178, EC 2.6.1.96). Catalysed by 4-aminobutyrate---pyruvate transaminase: 9321553.
3. Succinate semialdehyde => Succinate. Succinate semialdehyde + NAD+ + H2O <=> Succinate + NADH + H+ (R00713, EC 1.2.1.24). Catalysed by succinate-semialdehyde dehydrogenase, mitochondrial: 9325308.

[Ketone body biosynthesis, acetyl-CoA => acetoacetate/3-hydroxybutyrate/acetone (module M00088, partly present)]
1. Acetyl-CoA <=> Acetoacetyl-CoA. 2 Acetyl-CoA <=> CoA + Acetoacetyl-CoA (R00238, EC 2.3.1.9). Catalysed by acetyl-CoA C-acetyltransferase: 9299401, 9299957.
2. Acetoacetyl-CoA + Acetyl-CoA => (S)-3-Hydroxy-3-methylglutaryl-CoA. (S)-3-Hydroxy-3-methylglutaryl-CoA + CoA <=> Acetyl-CoA + H2O + Acetoacetyl-CoA (R01978, EC 2.3.3.10). Catalysed by hydroxymethylglutaryl-CoA synthase: 9308696.
3. (S)-3-Hydroxy-3-methylglutaryl-CoA => Acetoacetate + Acetyl-CoA. (S)-3-Hydroxy-3-methylglutaryl-CoA <=> Acetyl-CoA + Acetoacetate (R01360, EC 4.1.3.4). Catalysed by hydroxymethylglutaryl-CoA lyase: 9316903.
4. Acetoacetate <=> (R)-3-Hydroxybutanoate. Reaction R01361. No gene is listed for this step.
5. From the product of step 3: Acetoacetate => Acetone. Reaction R01366. No gene is listed for this step.

[Further reactions]
Pyruvate => (S)-2-Acetolactate. (S)-2-Acetolactate + CO2 <=> 2 Pyruvate (R00226, EC 2.2.1.6). Catalysed by acetolactate synthase I/II/III large subunit: 9311981; acetolactate synthase I/III small subunit: 9317264, 9309835.
Butanoic acid => Butanoyl-CoA. ATP + Butanoic acid + CoA <=> AMP + Diphosphate + Butanoyl-CoA (R01176, EC 6.2.1.2). Catalysed by acetate/butyrate---CoA ligase: 9319100.
Crotonoyl-CoA <=> (S)-3-Hydroxybutanoyl-CoA. (S)-3-Hydroxybutanoyl-CoA <=> Crotonoyl-CoA + H2O (R03026, EC 4.2.1.17). Catalysed by enoyl-CoA hydratase: 9306245.
(S)-3-Hydroxybutanoyl-CoA <=> Acetoacetyl-CoA. (S)-3-Hydroxybutanoyl-CoA + NADP+ <=> Acetoacetyl-CoA + NADPH + H+ (R01976, EC 1.1.1.157). Catalysed by 3-hydroxybutyryl-CoA dehydrogenase: 9298235, 9321144.
2-Oxoglutarate => 2-Hydroxyglutarate. 2-Hydroxyglutarate + FAD <=> 2-Oxoglutarate + FADH2 (R03534, EC 1.1.99.2). Catalysed by 2-hydroxyglutarate dehydrogenase: 9314181.
4-Hydroxybutanoic acid <=> Succinate semialdehyde. 4-Hydroxybutanoic acid + NADP+ <=> Succinate semialdehyde + H+ + NADPH (R09281, EC 1.1.1.-). Catalysed by glyoxylate/succinic semialdehyde reductase: 9321794, 9329023.

[Compounds on the reference map, across all species]
Pyruvate; Acetyl-CoA; L-Glutamate; 2-Oxoglutarate; Succinate; Succinyl-CoA; Fumarate; Methanol; Butanoyl-CoA; Acetoacetate; Acetone; Succinate semialdehyde; Butanoic acid; Acetoacetyl-CoA; 4-Aminobutanoate; (S)-3-Hydroxy-3-methylglutaryl-CoA; (R)-Malate; Diacetyl; (R)-Acetoin; Crotonoyl-CoA; 4-Hydroxybutanoic acid; (R)-3-Hydroxybutanoate; (S)-3-Hydroxybutanoyl-CoA; Maleic acid; Butanal; (S)-Acetoin; Propan-2-ol; Vinylacetyl-CoA; Glutaconyl-1-CoA; Butanoylphosphate; 2-Hydroxyglutarate; (R,R)-Butane-2,3-diol; (S,S)-Butane-2,3-diol; 2-Hydroxyglutaryl-CoA; (R)-3-Hydroxybutanoyl-CoA; (R)-3-((R)-3-Hydroxybutanoyloxy)butanoate; (S)-2-Acetolactate; 1-Butanol; Poly-beta-hydroxybutyrate; 3-Butynoate; 3-Butyn-1-al; 3-Butyn-1-ol; 4-Hydroxybutyryl-CoA; Methyl acetate; meso-2,3-Butanediol; Propane; Butane

[Modules complete in this genome]
GABA (gamma-Aminobutyrate) shunt (M00027)

[Related pathways]
Glycolysis / Gluconeogenesis; Citrate cycle (TCA cycle); Alanine, aspartate and glutamate metabolism; Arginine and proline metabolism; Pyruvate metabolism; Vitamin B6 metabolism
